# Lipid metabolism > phytosterol biosynthesis > phytosterol C4-demethylation complex > 3-beta hydroxysteroid dehydrogenase component CSD

Organism: Triticum aestivum
Source: MapMan bin assignment (PLAZA 5.0)

Genes assigned to this bin (13):
- LOC123085918 (3beta-hydroxysteroid-dehydrogenase/decarboxylase)
- LOC123091921 (3beta-hydroxysteroid-dehydrogenase/decarboxylase)
- LOC123097331 (3beta-hydroxysteroid-dehydrogenase/decarboxylase)
- LOC123104417 (3beta-hydroxysteroid-dehydrogenase/decarboxylase)
- LOC123106270 (3beta-hydroxysteroid-dehydrogenase/decarboxylase)
- LOC123112715 (3beta-hydroxysteroid-dehydrogenase/decarboxylase)
- LOC123119045 (3beta-hydroxysteroid-dehydrogenase/decarboxylase)
- LOC123122193 (3beta-hydroxysteroid-dehydrogenase/decarboxylase)
- LOC123124996 (3beta-hydroxysteroid-dehydrogenase/decarboxylase-like)
- LOC123141346 (3beta-hydroxysteroid-dehydrogenase/decarboxylase)
- LOC123149698 (3beta-hydroxysteroid-dehydrogenase/decarboxylase)
- LOC123161387 (3beta-hydroxysteroid-dehydrogenase/decarboxylase-like)
- TraesCS6B03G0463400

Identifier: 5.5.2.3
Parent bin: Lipid metabolism > phytosterol biosynthesis > phytosterol C4-demethylation complex
